AGORA2 Achromobacter insuavis AXX A: Exchange/demand reaction
Organism: Achromobacter insuavis AXX A
158 reactions and 107 genes.

- ATP + Water => ADP + proton + hydrogenphosphate in the cytosol. Demand for ATP, Cytosolic, no gene assigned. MetaNetX MNXR892.
- => DNA replication in the cytosol. DNA replication, encoded by unknown genes and Achromobacter_insuavis_AXX_A__.RAST.CDS.2117 and Achromobacter_insuavis_AXX_A__.RAST.CDS.2536 and Achromobacter_insuavis_AXX_A__.RAST.CDS.3733 and Achromobacter_insuavis_AXX_A__.RAST.CDS.3466 and unknown gene and Achromobacter_insuavis_AXX_A__.RAST.CDS.4014 and Achromobacter_insuavis_AXX_A__.RAST.CDS.4016 and Achromobacter_insuavis_AXX_A__.RAST.CDS.1957 and Achromobacter_insuavis_AXX_A__.RAST.CDS.663 and Achromobacter_insuavis_AXX_A__.RAST.CDS.3468 and Achromobacter_insuavis_AXX_A__.RAST.CDS.2685 and Achromobacter_insuavis_AXX_A__.RAST.CDS.4063 and Achromobacter_insuavis_AXX_A__.RAST.CDS.6030 and Achromobacter_insuavis_AXX_A__.RAST.CDS.561 and Achromobacter_insuavis_AXX_A__.RAST.CDS.5427 and unknown gene and Achromobacter_insuavis_AXX_A__.RAST.CDS.2115 and (Achromobacter_insuavis_AXX_A__.RAST.CDS.3961 or Achromobacter_insuavis_AXX_A__.RAST.CDS.4681) and unknown gene and Achromobacter_insuavis_AXX_A__.RAST.CDS.2116 and Achromobacter_insuavis_AXX_A__.RAST.CDS.3661.
- => Protein biosynthesis in the cytosol. Protein biosynthesis, encoded by Achromobacter_insuavis_AXX_A__.RAST.CDS.1990 and Achromobacter_insuavis_AXX_A__.RAST.CDS.548 and Achromobacter_insuavis_AXX_A__.RAST.CDS.3700 and Achromobacter_insuavis_AXX_A__.RAST.CDS.4567 and Achromobacter_insuavis_AXX_A__.RAST.CDS.2045 and Achromobacter_insuavis_AXX_A__.RAST.CDS.1773 and Achromobacter_insuavis_AXX_A__.RAST.CDS.4141 and Achromobacter_insuavis_AXX_A__.RAST.CDS.547 and Achromobacter_insuavis_AXX_A__.RAST.CDS.1992 and Achromobacter_insuavis_AXX_A__.RAST.CDS.1976 and Achromobacter_insuavis_AXX_A__.RAST.CDS.1988 and unknown gene and Achromobacter_insuavis_AXX_A__.RAST.CDS.1993 and Achromobacter_insuavis_AXX_A__.RAST.CDS.3052 and Achromobacter_insuavis_AXX_A__.RAST.CDS.2808 and Achromobacter_insuavis_AXX_A__.RAST.CDS.3313 and Achromobacter_insuavis_AXX_A__.RAST.CDS.1717 and Achromobacter_insuavis_AXX_A__.RAST.CDS.2062 and Achromobacter_insuavis_AXX_A__.RAST.CDS.2036 and Achromobacter_insuavis_AXX_A__.RAST.CDS.3295 and Achromobacter_insuavis_AXX_A__.RAST.CDS.4050 and Achromobacter_insuavis_AXX_A__.RAST.CDS.2051 and Achromobacter_insuavis_AXX_A__.RAST.CDS.1775 and Achromobacter_insuavis_AXX_A__.RAST.CDS.1985 and Achromobacter_insuavis_AXX_A__.RAST.CDS.1675 and Achromobacter_insuavis_AXX_A__.RAST.CDS.2114 and Achromobacter_insuavis_AXX_A__.RAST.CDS.2042 and Achromobacter_insuavis_AXX_A__.RAST.CDS.4142 and Achromobacter_insuavis_AXX_A__.RAST.CDS.6037 and Achromobacter_insuavis_AXX_A__.RAST.CDS.2044 and Achromobacter_insuavis_AXX_A__.RAST.CDS.1987 and Achromobacter_insuavis_AXX_A__.RAST.CDS.2037 and Achromobacter_insuavis_AXX_A__.RAST.CDS.1986 and Achromobacter_insuavis_AXX_A__.RAST.CDS.2060 and Achromobacter_insuavis_AXX_A__.RAST.CDS.2258 and Achromobacter_insuavis_AXX_A__.RAST.CDS.1980 and Achromobacter_insuavis_AXX_A__.RAST.CDS.6101 and (Achromobacter_insuavis_AXX_A__.RAST.CDS.1981 or Achromobacter_insuavis_AXX_A__.RAST.CDS.1443) and Achromobacter_insuavis_AXX_A__.RAST.CDS.4129 and Achromobacter_insuavis_AXX_A__.RAST.CDS.2041 and Achromobacter_insuavis_AXX_A__.RAST.CDS.1934 and Achromobacter_insuavis_AXX_A__.RAST.CDS.3516 and Achromobacter_insuavis_AXX_A__.RAST.CDS.3053 and Achromobacter_insuavis_AXX_A__.RAST.CDS.3718 and Achromobacter_insuavis_AXX_A__.RAST.CDS.1991 and Achromobacter_insuavis_AXX_A__.RAST.CDS.1979 and unknown gene and Achromobacter_insuavis_AXX_A__.RAST.CDS.3774 and Achromobacter_insuavis_AXX_A__.RAST.CDS.2061 and Achromobacter_insuavis_AXX_A__.RAST.CDS.4140 and Achromobacter_insuavis_AXX_A__.RAST.CDS.1676 and Achromobacter_insuavis_AXX_A__.RAST.CDS.3625 and Achromobacter_insuavis_AXX_A__.RAST.CDS.4062 and Achromobacter_insuavis_AXX_A__.RAST.CDS.1385 and Achromobacter_insuavis_AXX_A__.RAST.CDS.5896 and Achromobacter_insuavis_AXX_A__.RAST.CDS.1984 and Achromobacter_insuavis_AXX_A__.RAST.CDS.2043 and Achromobacter_insuavis_AXX_A__.RAST.CDS.2802 and Achromobacter_insuavis_AXX_A__.RAST.CDS.1989 and Achromobacter_insuavis_AXX_A__.RAST.CDS.2801 and Achromobacter_insuavis_AXX_A__.RAST.CDS.2039 and Achromobacter_insuavis_AXX_A__.RAST.CDS.2049 and Achromobacter_insuavis_AXX_A__.RAST.CDS.3773 and Achromobacter_insuavis_AXX_A__.RAST.CDS.3771 and Achromobacter_insuavis_AXX_A__.RAST.CDS.303 and Achromobacter_insuavis_AXX_A__.RAST.CDS.2038 and Achromobacter_insuavis_AXX_A__.RAST.CDS.306 and Achromobacter_insuavis_AXX_A__.RAST.CDS.4037 and Achromobacter_insuavis_AXX_A__.RAST.CDS.4045 and Achromobacter_insuavis_AXX_A__.RAST.CDS.2035 and Achromobacter_insuavis_AXX_A__.RAST.CDS.559 and Achromobacter_insuavis_AXX_A__.RAST.CDS.4034 and (Achromobacter_insuavis_AXX_A__.RAST.CDS.1774 or Achromobacter_insuavis_AXX_A__.RAST.CDS.4390 or Achromobacter_insuavis_AXX_A__.RAST.CDS.1461) and Achromobacter_insuavis_AXX_A__.RAST.CDS.1978 and Achromobacter_insuavis_AXX_A__.RAST.CDS.2040 and Achromobacter_insuavis_AXX_A__.RAST.CDS.2785 and Achromobacter_insuavis_AXX_A__.RAST.CDS.4139.
- => RNA transcription in the cytosol. RNA transcription, encoded by Achromobacter_insuavis_AXX_A__.RAST.CDS.2113 and Achromobacter_insuavis_AXX_A__.RAST.CDS.1977 and Achromobacter_insuavis_AXX_A__.RAST.CDS.1826 and Achromobacter_insuavis_AXX_A__.RAST.CDS.4064 and Achromobacter_insuavis_AXX_A__.RAST.CDS.2059 and unknown gene and Achromobacter_insuavis_AXX_A__.RAST.CDS.6282 and Achromobacter_insuavis_AXX_A__.RAST.CDS.2998 and Achromobacter_insuavis_AXX_A__.RAST.CDS.4039 and Achromobacter_insuavis_AXX_A__.RAST.CDS.2058 and unknown genes and Achromobacter_insuavis_AXX_A__.RAST.CDS.3530.
Boundary reactions, cytosol, leaves the system: 4-Hydroxy-benzyl alcohol; 5-deoxyribose; 5-Methylthio-D-ribose; S-Adenosyl-4-methylthio-2-oxobutanoate; Biotin; 5-Deoxyadenosine; [ThiS protein].
Boundary reactions, extracellular space, both ways: 2-Dehydro-3-deoxy-D-gluconate; 2-Demethylmenaquinone 8; 2-Hydroxyphenylacetate; 4-Aminobutanoate; 5-Fluorouracil; L-cysteate(1-); Acetate; Acetoacetate; N-acetyl-D-glucosamine; Adenosylcobalamin; 2-Oxoglutarate; L-alanine; L-alanyl-L-aspartate; L-alanyl-L-glutamine; L-alanyl-L-glutamate; L-alanylglycine; L-alanyl-L-histidine; L-alanyl-L-leucine; L-alanyl-L-threonine; Allantoin; L-arabinose; Arbutin; arsenite; arsenate; L-aspartate; (R)-3-hydroxybutyrate; Biotin; Butyrate; butanesulfonate; benzoate; Benzamide; calcium(2+); Cob(I)alamin; Cob(II)alamin; Cadmium; cellobiose; L-cysteinylglycine; Choline; Citrate; Chloride; Carbon dioxide; Co2+; cytosine; Cu2+; 2,3-dihydroxicinnamic acid; 3-(2,3-Dihydroxyphenyl)propanoate; 2-deoxy-D-ribose; ethanesulfonate; 5-Fluorocytosine; Fe2+; Fe3+; D-Fructose; Fumarate; D-Galactonate; galactitol; D-Glucosamine; glycolaldehyde; D-glucose; D-gluconate; L-glutamine; L-glutamate; Glycyl-L-asparagine; Glycyl-L-aspartate; glycine betaine; Glycerol 3-phosphate; Gly-Cys; Glycyl-L-glutamine; Glycyl-L-glutamate; Glycylleucine; Glycyl-L-methionine; Glycylphenylalanine; Glycylproline; Glycyl-L-tyrosine; proton; Water; Hexadecanoate (n-C16:0); hexanesulfonate; Hg2+; Hypoxanthine; L-isoleucine; Isethionic acid; potassium; D-lactate; L-lactate; L-leucine; L-lysine; L-malate; Maltose; D-Mannose; D-Methionine; L-methionine; L-methionyl-L-alanine; L-methionine-R-sulfoxide; L-Methionine Sulfoxide; magnesium; Mn2+; D-Mannitol; 3-(n-Morpholino)Propanesulfonic Acid; Menaquinone 8; methanesulfonate; Nitrogen; Nitrous oxide; Sodium; Nicotinate; Ammonium; Nitric oxide; Nitrite; Nitrate; O2; octadecanoate (n-C18:0); oxalate(2-); phenylacetate; Lead; L-phenylalanine; Protoheme; hydrogenphosphate; Pimelate; Propionate; Diphosphate; L-proline; Putrescine; D-ribose; Salicin; D-glucitol; L-serine; sulfate; Spermidine; Succinate; Sucrose; sulfoacetate; Taurine; Thiamin; trimethylamine; Trimethylamine N-oxide; Trehalose; L-tryptophan; thiosulfate(2-); tetradecanoate (n-C14:0); L-tyrosine; uracil; L-valine; Xanthine; aldehydo-D-xylose; Zinc.
Boundary reactions, cytosol, both ways: Produced biomass; Sulfur; Thiocarboxy-[ThiS protein].